Organism: Streptomyces caatingaensis. Proteins placed by automatic annotation (unreviewed entries).

Member: N-acetylmuramic acid 6-phosphate etherase (EC 4.2.1.126). Genes: murQ (AC230_13935, A0A0K9XE24)
  N-acetyl-D-muramate 6-phosphate + H2O = N-acetyl-D-glucosamine 6-phosphate + (R)-lactate [RHEA:26410]

Pathway: N-acetylmuramate degradation (amino-sugar metabolism) in Streptomyces caatingaensis.
